One subsystem of EMBL GEMs Microtetraspora glauca NBRC 14761, a genome-scale metabolic model of Microtetraspora glauca NBRC 14761: 43 reactions and 33 genes.
The model file names no subsystems; reactions are grouped by the subsystem or pathway that their identifiers have in BiGG, VMH, KEGG or MetaCyc, so a group may be only a fragment of its pathway.

1. Arsenate reductase, EC 1.20.4.1
   Arsenate + 2 Reduced glutathione -> Arsenite + Oxidized glutathione + H2O  (cytosol)
   Genes: WP_061257248.1

2. Chloride transport out via proton antiport (2:1) (periplasm)
   H+ [cytosol] + 2 Chloride [periplasm] -> 2 Chloride [cytosol] + H+ [periplasm]

3. Cobalt (Co+2) ABC transporter (periplasm)
   ATP [cytosol] + Co2+ [cytosol] + H2O [cytosol] -> ADP [cytosol] + H+ [cytosol] + Phosphate [cytosol] + Co2+ [periplasm]
   Genes: WP_061255712.1 or WP_061258546.1

4. Cobalt (Co+2) transport out via proton antiport (periplasm)
   Co2+ [cytosol] + H+ [periplasm] -> H+ [cytosol] + Co2+ [periplasm]
   Genes: WP_082777140.1

5. Cuprous Oxidase (Cu+1), EC 1.16.3
   4 Cu+ + 4 H+ + O2 -> 4 Cu2+ + 2 H2O  (periplasm)
   Genes: WP_061258017.1 or WP_082777178.1

6. Copper (Cu+2) ABC transporter (periplasm), EC 3.6.3.4
   ATP [cytosol] + Cu2+ [cytosol] + H2O [cytosol] -> ADP [cytosol] + H+ [cytosol] + Phosphate [cytosol] + Cu2+ [periplasm]
   Genes: WP_061255712.1

7. Enterochelin Esterase, EC 3.1.1
   Enterochelin + 3 H2O -> 3 2,3-dihydroxybenzoylserine + 3 H+  (cytosol)
   Genes: WP_082776434.1

8. FMNH2-dependent monooxygenase, EC 1.14.14.5
   Reduced FMN + Isethionic acid + O2 -> FMN + Glycolaldehyde + H+ + H2O + Sulfite  (cytosol)
   Genes: WP_061256614.1

9. FMNH2-dependent monooxygenase (methanesulfonate), EC 1.14.14.5
   Reduced FMN + Methanesulfonate + O2 -> Formaldehyde + FMN + H+ + H2O + Sulfite  (cytosol)
   Genes: WP_061256614.1

10. FMNH2-dependent monooxygenase (ethanesulfonate)
   Ethanesulfonate + Reduced FMN + O2 -> Acetaldehyde + FMN + H+ + H2O + Sulfite  (cytosol)
   Genes: WP_061256614.1

11. FMNH2-dependent monooxygenase (butanesulfonate), EC 1.14.14.5
   Butanesulfonate + Reduced FMN + O2 -> Butanal + FMN + H+ + H2O + Sulfite  (cytosol)
   Genes: WP_061256614.1

12. FMNH2-dependent monooxygenase (sulfoacetate)
   Reduced FMN + O2 + Sulfoacetate -> FMN + Glyoxylate + H+ + H2O + Sulfite  (cytosol)
   Genes: WP_061256614.1

13. Iron (II) transport via ABC system (periplasm)
   ATP [cytosol] + H2O [cytosol] + Fe2+ [periplasm] -> ADP [cytosol] + Fe2+ [cytosol] + H+ [cytosol] + Phosphate [cytosol]
   Genes: WP_061253995.1

14. Iron (II) transport in via proton symport (periplasm)
   Fe2+ [periplasm] + H+ [periplasm] -> Fe2+ [cytosol] + H+ [cytosol]
   Genes: WP_061258652.1

15. Fe-enterobactin transport via ABC system (periplasm), EC 3.6.3.34
   ATP [cytosol] + H2O [cytosol] + Fe-enterobactin [periplasm] -> ADP [cytosol] + Fe-enterobactin [cytosol] + H+ [cytosol] + Phosphate [cytosol]
   Genes: (WP_061252494.1 and WP_061258884.1 and WP_061258885.1 and WP_061258886.1) or (WP_061255022.1 and WP_061258884.1 and WP_061258885.1 and WP_061258886.1)

16. Enterochelin Esterase (Fe containing)
   Fe-enterobactin + 3 H2O -> 3 2,3-dihydroxybenzoylserine + Fe3+ + 3 H+  (cytosol)
   Genes: WP_082776434.1

17. Enterochelin transport (secretion periplasm)
   Enterochelin [periplasm] + H+ [periplasm] -> H+ [cytosol] + Enterochelin [extracellular space]

18. Ferroxidase, EC 1.16.3.1
   4 Fe2+ + 4 H+ + O2 -> 4 Fe3+ + 2 H2O  (periplasm)
   Genes: WP_061258017.1 or WP_082777178.1

19. Mercury (Hg+2) ABC transporter (periplasm)
   ATP [cytosol] + H2O [cytosol] + Hg2+ [cytosol] -> ADP [cytosol] + H+ [cytosol] + Phosphate [cytosol] + Hg2+ [periplasm]
   Genes: WP_061255712.1

20. Magnesium (Mg+2) ABC transporter (ubtake, periplasm), EC 3.6.3.2
   ATP [cytosol] + H2O [cytosol] + Magnesium [periplasm] -> ADP [cytosol] + H+ [cytosol] + Magnesium [cytosol] + Phosphate [cytosol]
   Genes: WP_061252833.1 or WP_061258331.1 or WP_061259334.1

21. Sodium proton antiporter (H:NA is 2) (periplasm)
   Sodium [cytosol] + 2 H+ [periplasm] -> 2 H+ [cytosol] + Sodium [periplasm]
   Genes: WP_061253919.1

22. Sodium transport out via proton antiport (cytoplasm to periplasm)
   Sodium [cytosol] + H+ [periplasm] -> H+ [cytosol] + Sodium [periplasm]
   Genes: WP_061254485.1 or WP_061257455.1

23. Ammonia reversible transport (periplasm)
   Ammonium [periplasm] <-> Ammonium [cytosol]
   Genes: none (spontaneous)

24. Nitrate transport in via nitrite antiport (periplasm)
   Nitrite [cytosol] + Nitrate [periplasm] -> Nitrate [cytosol] + Nitrite [periplasm]
   Genes: WP_061255643.1

25. O2 transport via diffusion (periplasm)
   O2 [periplasm] <-> O2 [cytosol]
   Genes: none (spontaneous)

26. Phosphate reversible transport via symport (periplasm)
   H+ [periplasm] + Phosphate [periplasm] <-> H+ [cytosol] + Phosphate [cytosol]
   Genes: WP_061253112.1

27. Salmochelin S4 Fe III transport via ABC system periplasm
   ATP [cytosol] + H2O [cytosol] + Salmochelin-S4-Fe-III [periplasm] -> ADP [cytosol] + H+ [cytosol] + Phosphate [cytosol] + Salmochelin-S4-Fe-III [cytosol]
   Genes: WP_061255022.1 and WP_061258884.1 and WP_061258885.1 and WP_061258886.1

28. Salmochelin S4 Fe III reduction Fe III unloading
   FADH2 + 2 Salmochelin-S4-Fe-III -> FAD + 2 Fe2+ + 2 H+ + 2 Salmochelin-S4  (cytosol)

29. Salmochelin S4 transport secretion periplasm
   H+ [periplasm] + Salmochelin-S4 [periplasm] -> H+ [cytosol] + Salmochelin-S4 [extracellular space]

30. Sulfate transport in via proton symport (periplasm to cytoplasm)
   H+ [periplasm] + Sulfate [periplasm] -> H+ [cytosol] + Sulfate [cytosol]

31. Cadmium (Cd+2) ABC transporter (periplasm), EC 3.6.3.46
   ATP [cytosol] + Cadmium [cytosol] + H2O [cytosol] -> ADP [cytosol] + H+ [cytosol] + Phosphate [cytosol] + Cadmium [periplasm]
   Genes: WP_061255712.1

32. Cadmium (+2) transport in via permease (no H+)
   Cadmium [periplasm] -> Cadmium [cytosol]

33. Cadmium (Cd+2) transport out via proton antiport (periplasm)
   Cadmium [cytosol] + H+ [periplasm] -> H+ [cytosol] + Cadmium [periplasm]
   Genes: WP_082777140.1

34. Potassium transport in via proton symport (periplasm)
   H+ [periplasm] + Potassium [periplasm] -> H+ [cytosol] + Potassium [cytosol]
   Genes: WP_061255322.1

35. Potassium transport out via proton antiport (periplasm)
   Potassium [cytosol] + H+ [periplasm] -> H+ [cytosol] + Potassium [periplasm]
   Genes: WP_061254485.1

36. Manganese (Mn+2) transport out via proton antiport (periplasm)
   Mn2+ [cytosol] + H+ [periplasm] -> H+ [cytosol] + Mn2+ [periplasm]
   Genes: WP_082777140.1

37. Manganese Mn2 transport via ABC system periplasm, EC 3.6.3.35
   ATP [cytosol] + H2O [cytosol] + Mn2+ [periplasm] -> ADP [cytosol] + H+ [cytosol] + Mn2+ [cytosol] + Phosphate [cytosol]
   Genes: (WP_061257801.1 and WP_061257943.1 and WP_082777141.1) or (WP_061259678.1 and WP_061259680.1 and WP_063818707.1)

38. Nickle (Ni+2) ABC transporter (periplasm), EC 3.6.3.24
   ATP [cytosol] + H2O [cytosol] + Nickel [cytosol] -> ADP [cytosol] + H+ [cytosol] + Phosphate [cytosol] + Nickel [periplasm]
   Genes: WP_061255712.1

39. Nickel transport via ABC system (uptake, periplasm), EC 3.6.3.24
   ATP [cytosol] + H2O [cytosol] + Nickel [periplasm] -> ADP [cytosol] + H+ [cytosol] + Nickel [cytosol] + Phosphate [cytosol]
   Genes: WP_061258331.1 or (WP_061253168.1 and WP_061253667.1 and WP_082776607.1)

40. Nickle (Ni+2) transport out via proton antiport (periplasm)
   Nickel [cytosol] + H+ [periplasm] -> H+ [cytosol] + Nickel [periplasm]
   Genes: WP_082777140.1

41. Zinc (Zn+2) ABC transporter, efflux (periplasm), EC 3.6.3.5
   ATP [cytosol] + H2O [cytosol] + Zinc [cytosol] -> ADP [cytosol] + H+ [cytosol] + Phosphate [cytosol] + Zinc [periplasm]
   Genes: WP_061255712.1

42. Zinc (Zn+2) transport via ABC system (periplasm), EC 3.6.3.5
   ATP [cytosol] + H2O [cytosol] + Zinc [periplasm] -> ADP [cytosol] + H+ [cytosol] + Phosphate [cytosol] + Zinc [cytosol]
   Genes: WP_061259678.1 and WP_061259680.1 and WP_063818707.1

43. Zinc (Zn+2) transport out via proton antiport (periplasm)
   Zinc [cytosol] + H+ [periplasm] -> H+ [cytosol] + Zinc [periplasm]
   Genes: WP_082777140.1

Subsystem: Inorganic Ion Transport and Metabolism